CMP-3-deoxy-D-manno-octulosonate biosynthesis in Marinomonas aquimarina

Class: Nucleotide-sugar biosynthesis. Proteins placed by automatic annotation (unreviewed entries).

Sub-pathway: CMP-3-deoxy-D-manno-octulosonate from 3-deoxy-D-manno-octulosonate and CTP
Step 1 of 1: 3-deoxy-manno-octulosonate cytidylyltransferase (EC 2.7.7.38). Genes: kdsB (MAQ5080_02251, A0A1A8TIS1)
  3-deoxy-alpha-D-manno-oct-2-ulosonate + CTP = CMP-3-deoxy-beta-D-manno-octulosonate + diphosphate [RHEA:23448]
